A KEGG organism pathway
Organism: Paenibacillus borealis (Prokaryotes > Bacteria > Bacilli > Paenibacillus)
Derived from the reference map by orthology, which does not show that the pathway is active here.

[Genes]
  PBOR_32745: preprotein translocase subunit SecY [K03076]
  PBOR_32935: preprotein translocase subunit SecE [K03073]
  PBOR_00915: preprotein translocase subunit SecG [K03075]
  PBOR_28175: hypothetical protein [K03072]
  PBOR_28170: hypothetical protein [K03074]
  PBOR_28205: preprotein translocase subunit YajC [K03210]
  PBOR_28310: hypothetical protein [K03217]
  PBOR_36170: membrane protein [K03217]
  PBOR_16690: preprotein translocase subunit SecA [K03070; EC 7.4.2.8]
  secA (PBOR_33475): preprotein translocase subunit SecA [K03070; EC 7.4.2.8]
  PBOR_21665: signal recognition particle [K03106; EC 3.6.5.4]
  PBOR_16895: cell division protein FtsY [K03110]
  PBOR_05940: translocase [K03116]
  PBOR_05945: preprotein translocase subunit TatC [K03118]
  PBOR_03155: signal peptidase I [K03100; EC 3.4.21.89]
  PBOR_14610: signal peptidase [K03100; EC 3.4.21.89]
  PBOR_21605: signal peptidase I [K03100; EC 3.4.21.89]
  PBOR_22630: signal peptidase II [K03101; EC 3.4.23.36]
  PBOR_27095: signal peptidase II [K03101; EC 3.4.23.36]
  PBOR_02045: signal peptidase [K13280; EC 3.4.21.89]

This pathway is Protein export - Paenibacillus borealis.
KEGG pathway pbd03060
Class: Genetic Information Processing > Folding, sorting and degradation
